MapMan bin: Protein homeostasis > proteolysis > metallopeptidase activities > carboxypeptidase activities > M14-class carboxypeptidase (SOL)
Species: Lotus japonicus
Database: MapMan bin assignment (MapMan store resource 543)
Identifier: 19.4.5.7.2
Parent bin: Protein homeostasis > proteolysis > metallopeptidase activities > carboxypeptidase activities

Genes assigned to this bin (1):
- lotjagi5g1v0287600
